# Glycerophospholipid metabolism - Streptomonospora nanhaiensis
KEGG pathway snah00564
Organism: Streptomonospora nanhaiensis (Prokaryotes > Bacteria > Actinomycetota > Streptomonospora)
Genes are placed on KEGG's reference pathway by orthology. The organism may not use every step.
Class: Metabolism > Lipid metabolism

[Phosphatidylcholine (PC) biosynthesis, PE => PC (module M00091, complete in this genome)]
1) Phosphatidylethanolamine => Phosphatidyl-N-methylethanolamine. S-Adenosyl-L-methionine + Phosphatidylethanolamine <=> S-Adenosyl-L-homocysteine + Phosphatidyl-N-methylethanolamine (R02056, EC 2.1.1.17). Catalysed by phosphatidylethanolamine/phosphatidyl-N-methylethanolamine N-methyltransferase: OUQ99_01235.
2) Phosphatidyl-N-methylethanolamine => Phosphatidyl-N-dimethylethanolamine. S-Adenosyl-L-methionine + Phosphatidyl-N-methylethanolamine <=> S-Adenosyl-L-homocysteine + Phosphatidyl-N-dimethylethanolamine (R03424, EC 2.1.1.71). Catalysed by phosphatidylethanolamine/phosphatidyl-N-methylethanolamine N-methyltransferase: OUQ99_01235.
3) Phosphatidyl-N-dimethylethanolamine => Phosphatidylcholine. S-Adenosyl-L-methionine + Phosphatidyl-N-dimethylethanolamine <=> S-Adenosyl-L-homocysteine + Phosphatidylcholine (R01320, EC 2.1.1.71). Catalysed by phosphatidylethanolamine/phosphatidyl-N-methylethanolamine N-methyltransferase: OUQ99_01235.

[Phosphatidylethanolamine (PE) biosynthesis, PA => PS => PE (module M00093, complete in this genome)]
1) Phosphatidate => CDP-diacylglycerol. CTP + Phosphatidate <=> Diphosphate + CDP-diacylglycerol (R01799, EC 2.7.7.41). Catalysed by phosphatidate cytidylyltransferase: OUQ99_26140.
2) CDP-diacylglycerol => Phosphatidylserine. CDP-diacylglycerol + L-Serine <=> CMP + Phosphatidylserine (R01800, EC 2.7.8.8). Catalysed by CDP-diacylglycerol---serine O-phosphatidyltransferase: OUQ99_10215.
3) Phosphatidylserine => Phosphatidylethanolamine. Phosphatidylserine <=> Phosphatidylethanolamine + CO2 (R02055, EC 4.1.1.65). Catalysed by phosphatidylserine decarboxylase: OUQ99_10220.

[Further reactions]
1,2-Diacyl-sn-glycerol => Phosphatidate. ATP + 1,2-Diacyl-sn-glycerol <=> ADP + Phosphatidate (R02240, EC 2.7.1.107). Catalysed by diacylglycerol kinase (ATP): OUQ99_19975.
sn-Glycero-3-phosphocholine => sn-Glycerol 3-phosphate + Choline. sn-Glycero-3-phosphocholine + H2O <=> Choline + sn-Glycerol 3-phosphate (R01030, EC 3.1.4.46). Catalysed by glycerophosphoryl diester phosphodiesterase: OUQ99_03380, OUQ99_04755, OUQ99_14050.
sn-Glycerol 3-phosphate <=> Glycerone phosphate. sn-Glycerol 3-phosphate + NAD+ <=> Glycerone phosphate + NADH + H+ (R00842, EC 1.1.1.94). Catalysed by glycerol-3-phosphate dehydrogenase (NAD(P)+): OUQ99_26385.
1-Acyl-sn-glycerol 3-phosphate => Phosphatidate. Phosphatidate + CoA <=> 1-Acyl-sn-glycerol 3-phosphate + Acyl-CoA (R02241, EC 2.3.1.51). Catalysed by 1-acyl-sn-glycerol-3-phosphate acyltransferase: OUQ99_08560, OUQ99_11650, OUQ99_16195.
Glycerone phosphate => sn-Glycerol 1-phosphate. sn-Glycerol 1-phosphate + NAD+ <=> Glycerone phosphate + NADH + H+ (R05679, EC 1.1.1.261). Catalysed by glycerol-1-phosphate dehydrogenase [NAD(P)+]: OUQ99_04790.
Glycerone phosphate => sn-Glycerol 1-phosphate. sn-Glycerol 1-phosphate + NADP+ <=> Glycerone phosphate + NADPH + H+ (R05680, EC 1.1.1.261). Catalysed by glycerol-1-phosphate dehydrogenase [NAD(P)+]: OUQ99_04790.
sn-Glycerol 3-phosphate <=> Glycerone phosphate. sn-Glycerol 3-phosphate + NADP+ <=> Glycerone phosphate + NADPH + H+ (R00844, EC 1.1.1.94). Catalysed by glycerol-3-phosphate dehydrogenase (NAD(P)+): OUQ99_26385.
sn-Glycerol 3-phosphate <=> Glycerone phosphate. sn-Glycerol 3-phosphate + FAD <=> Glycerone phosphate + FADH2 (R00848, EC 1.1.5.3). Catalysed by glycerol-3-phosphate dehydrogenase: OUQ99_04125, OUQ99_05775, OUQ99_25770, OUQ99_25825.
sn-Glycero-3-phosphoethanolamine => Ethanolamine + sn-Glycerol 3-phosphate. sn-Glycero-3-phosphoethanolamine + H2O <=> Ethanolamine + sn-Glycerol 3-phosphate (R01470, EC 3.1.4.46). Catalysed by glycerophosphoryl diester phosphodiesterase: OUQ99_03380, OUQ99_04755, OUQ99_14050.
CDP-diacylglycerol => Phosphatidylglycerophosphate. CDP-diacylglycerol + sn-Glycerol 3-phosphate <=> CMP + Phosphatidylglycerophosphate (R01801, EC 2.7.8.5). Catalysed by CDP-diacylglycerol---glycerol-3-phosphate 3-phosphatidyltransferase: pgsA (OUQ99_23920).
CDP-diacylglycerol + Phosphatidylglycerol => Cardiolipin. Phosphatidylglycerol + CDP-diacylglycerol <=> Cardiolipin + CMP (R02030, EC 2.7.8.41). Catalysed by cardiolipin synthase (CMP-forming): OUQ99_20215.
Phosphatidylglycerol => Cardiolipin. 2 Phosphatidylglycerol <=> Cardiolipin + Glycerol (R07390, EC 2.7.8.-). Catalysed by cardiolipin synthase A/B: OUQ99_03705.

[Modules complete in this genome]
Phosphatidylcholine (PC) biosynthesis, PE => PC (M00091)
Phosphatidylethanolamine (PE) biosynthesis, PA => PS => PE (M00093)
